One subsystem of EMBL GEMs Streptomyces leeuwenhoekii C34 DSM 42122 NRRL B 24963, a genome-scale metabolic model of Streptomyces leeuwenhoekii C34 DSM 42122 NRRL B 24963: 3 reactions and 8 genes.
The model file names no subsystems; reactions are grouped by the subsystem or pathway that their identifiers have in BiGG, VMH, KEGG or MetaCyc, so a group may be only a fragment of its pathway.

1. Acetyl-CoA synthase (propionate), EC 6.2.1.17
   ATP + CoA + Propionate (n-C3:0) → AMP + Propanoyl-CoA + Diphosphate  (cytosol)
   Genes: WP_029382554.1 or WP_047121633.1

2. Propionyl-CoA carboxylase, EC 6.4.1.3
   ATP + Bicarbonate + Propanoyl-CoA → ADP + H+ + (S)-Methylmalonyl-CoA + Phosphate  (cytosol)
   Genes: WP_029386800.1 or (WP_029382114.1 and WP_029383446.1) or (WP_029383413.1 and WP_029383445.1) or (WP_029383445.1 and WP_029383446.1)

3. (S)-Methylmalonate semialdehyde:NAD+ oxidoreductase (CoA-propanoylating), EC 1.2.1.27
   CoA + NAD+ + (S)-Methylmalonate semialdehyde → CO2 + NADH + Propanoyl-CoA  (cytosol)
   Genes: WP_029384544.1

Genes: WP_029382554.1, WP_047121633.1, WP_029384544.1, WP_029386800.1, WP_029382114.1, WP_029383446.1, WP_029383413.1, WP_029383445.1

Subsystem: Propanoate metabolism